DNA replication - Rufibacter tibetensis
KEGG pathway rti03030
Organism: Rufibacter tibetensis (Prokaryotes > Bacteria > Bacteroidota > Rufibacter)
Projected from a reference pathway through KEGG orthologs, so not all of it need apply to this organism.
Class: Genetic Information Processing > Replication and repair

A complex network of interacting proteins and enzymes is required for DNA replication. Generally, DNA replication follows a multistep enzymatic pathway. At the DNA replication fork, a DNA helicase (DnaB or MCM complex) precedes the DNA synthetic machinery and unwinds the duplex parental DNA in cooperation with the SSB or RPA. On the leading strand, replication occurs continuously in a 5 to 3 direction, whereas on the lagging strand, DNA replication occurs discontinuously by synthesis and joining of short Okazaki fragments. In prokaryotes, the leading strand replication apparatus consists of a DNA polymerase (pol III core), a sliding clamp (beta), and a clamp loader (gamma delta complex). The DNA primase (DnaG) is needed to form RNA primers. Normally, during replication of the lagging-strand DNA template, an RNA primer is removed either by an RNase H or by the 5 to 3 exonuclease activity of DNA pol I, and the DNA ligase joins the Okazaki fragments. In eukaryotes, three DNA polymerases (alpha, delta, and epsilon) have been identified. DNA primase forms a permanent complex with DNA polymerase alpha. PCNA and RFC function as a clamp and a clamp loader. FEN 1 and RNase H1 remove the RNA from the Okazaki fragments and DNA ligase I joins the DNA.

Genes:
* DC20_02750: exonuclease [K02342; EC 2.7.7.7]
* DC20_06080: hypothetical protein [K02342; EC 2.7.7.7]
* DC20_13655: DNA polymerase III subunit epsilon [K02342; EC 2.7.7.7]
* DC20_18825: DNA polymerase III subunit epsilon [K02342; EC 2.7.7.7]
* DC20_21255: DNA polymerase III subunit epsilon [K02342; EC 2.7.7.7]
* DC20_03875: DNA polymerase III subunit alpha [K02337; EC 2.7.7.7]
* DC20_05050: DNA polymerase III subunit gamma/tau [K02343; EC 2.7.7.7]
* DC20_12815: DNA polymerase III subunit delta [K02341; EC 2.7.7.7]
* DC20_18690: DNA polymerase III subunit delta [K02340; EC 2.7.7.7]
* DC20_16515: DNA polymerase III subunit beta [K02338; EC 2.7.7.7]
* DC20_21240: replicative DNA helicase [K02314; EC 5.6.2.3]
* DC20_03510: DNA primase [K02316; EC 2.7.7.101]
* DC20_10180: single-stranded DNA-binding protein [K03111]
* DC20_03090: ribonuclease HI [K03469; EC 3.1.26.4]
* DC20_03340: ribonuclease HII [K03470; EC 3.1.26.4]
* DC20_09050: DNA polymerase I [K02335; EC 2.7.7.7]
* DC20_17175: DNA ligase [K01972; EC 6.5.1.2]
